Urea degradation in Syncephalastrum racemosum

Class: Nitrogen metabolism. Proteins placed by automatic annotation (unreviewed entries).

Sub-pathway: CO(2) and NH(3) from urea (urease route)
Step 1 of 1: urease (EC 3.5.1.5). Genes: BCR43DRAFT_440417 (A0A1X2HDN0)
  urea + 2 H2O + H(+) = hydrogencarbonate + 2 NH4(+) [RHEA:20557]
